FMN biosynthesis in Yoonia maritima

Class: Cofactor biosynthesis. Proteins placed by automatic annotation (unreviewed entries).

Sub-pathway: FMN from riboflavin (ATP route)
Step 1 of 1: riboflavin kinase (EC 2.7.1.26); FAD synthase (EC 2.7.7.2). Genes: CLV80_11094 (A0A2T0VW68)
  riboflavin + ATP = FMN + ADP + H(+) [RHEA:14357]
  FMN + ATP + H(+) = FAD + diphosphate [RHEA:17237]
